Organism: Saccharum spontaneum
Source: MapMan bin assignment (PLAZA 5.0)

Genes assigned to this bin (83):
Sspon.01G0001600-1A, Sspon.01G0001600-2D, Sspon.01G0008500-1P, Sspon.01G0009190-1A, Sspon.01G0009190-2B, Sspon.01G0009190-3D, Sspon.01G0009200-3D, Sspon.01G0017630-1A, Sspon.01G0023830-1P, Sspon.01G0023830-2B, Sspon.01G0023830-2P, Sspon.01G0023830-3P, Sspon.01G0023830-4P, Sspon.01G0034400-1B, Sspon.01G0034400-2D, Sspon.02G0000740-1A, Sspon.02G0000740-2C, Sspon.02G0001070-1A, Sspon.02G0001070-1T, Sspon.02G0001070-3C, Sspon.02G0024240-1A, Sspon.02G0024240-1P, Sspon.02G0024240-2B, Sspon.02G0024240-3C, Sspon.02G0033090-1B,
Sspon.02G0033090-2C, Sspon.02G0033090-3D, Sspon.02G0037890-1B, Sspon.02G0037890-2C, Sspon.02G0037890-3D, Sspon.02G0042500-1B, Sspon.02G0044920-1B, Sspon.03G0003630-1A, Sspon.03G0003630-2B, Sspon.03G0003630-3C, Sspon.03G0006080-1A, Sspon.03G0006080-2B, Sspon.03G0006080-3C, Sspon.03G0006080-4D, Sspon.03G0013670-1A, Sspon.03G0013670-2B, Sspon.03G0013670-3C, Sspon.03G0015890-1A, Sspon.03G0015890-2B, Sspon.03G0015890-3C, Sspon.03G0023620-1A, Sspon.03G0023620-2B, Sspon.03G0023620-3C, Sspon.03G0023620-4D, Sspon.03G0023630-3C,
Sspon.04G0017790-1A, Sspon.04G0017790-1P, Sspon.04G0017790-2B, Sspon.04G0017790-2P, Sspon.04G0017790-3C, Sspon.05G0020210-1A, Sspon.05G0020210-1P, Sspon.05G0020210-2B, Sspon.05G0020210-2P, Sspon.05G0020210-4D, Sspon.05G0021220-2B, Sspon.05G0021220-2P, Sspon.05G0021220-3C, Sspon.05G0021220-4D, Sspon.05G0036030-1C, Sspon.06G0005650-1A, Sspon.06G0005650-1P, Sspon.06G0005650-2B, Sspon.06G0005650-3C, Sspon.06G0005650-4D, Sspon.07G0004410-1A, Sspon.07G0004410-2D, Sspon.07G0010390-1A, Sspon.07G0010390-1P, Sspon.07G0013900-1A,
Sspon.07G0022730-1B, Sspon.07G0022730-1P, Sspon.07G0022730-2C, Sspon.07G0026860-1B, Sspon.08G0006260-2B, Sspon.08G0006260-3C, Sspon.08G0006260-4D, Sspon.08G0020630-1B

MapMan bin: Multi-process regulation > calcium-dependent signalling > CBL-CIPK calcium sensor and kinase complex > CBL-dependent protein kinase (CIPK)
Identifier: 27.7.6.2
Parent bin: Multi-process regulation > calcium-dependent signalling > CBL-CIPK calcium sensor and kinase complex
